# Two-component system - Oceanimonas pelagia
KEGG pathway ope02020
Organism: Oceanimonas pelagia (Prokaryotes > Bacteria > other Gammaproteobacteria > Oceanimonas)
Derived from the reference map by orthology, which does not show that the pathway is active here.
Class: Environmental Information Processing > Signal transduction

[Interactions and regulation (reference wiring, genes placed by orthology)]
  Key: -> activation, -| inhibition, => induced expression, =| repressed expression, --- binding, -+- dissociation, ..> indirect effect, -/- lost interaction, ... state change.
  Orthophosphate is linked to phoR (relation type not given)
  phoR -> phoB (phosphorylation)
  D-Glucose is linked to rcsF (relation type not given)
  csrA => barA
  barA -> uvrY (phosphorylation)
  Copper is linked to PU634_12925 [cusS]/PU634_03730 [cusS]/PU634_06770 [cusS] (relation type not given)
  PU634_12925 [cusS]/PU634_03730 [cusS]/PU634_06770 [cusS] -> PU634_12930 [cusR]/PU634_03680 [cusR]/PU634_06745 [cusR] (phosphorylation)
  Ubiquinone/Menaquinone/2-Demethylmenaquinone -| arcB
  arcB -> arcA (phosphorylation)
  PU634_01310 [tctE] -> PU634_01315 [tctD] (phosphorylation)
  PU634_01315 [tctD] => PU634_14430 [tctA]/PU634_01330 [tctA]; PU634_14425 [tctB]/PU634_01325 [tctB]; PU634_14420 [tctC]/PU634_01320 [tctC]
  glnD -> glnB
  glnB -> glnL
  glnL -> glnG (phosphorylation)
  glnG => glnA group (glnA, PU634_09175 [glnA], PU634_09180 [glnA], PU634_00585 [glnA])
  Nitrogen is linked to glnL (relation type not given)
  PU634_02205 [atoC] => PU634_01725 [ACAT]/PU634_06240 [ACAT]
  Succinate/(S)-Malate/L-Aspartate is linked to PU634_02755 [dctB]/PU634_00520 [dctB] (relation type not given)
  PU634_02755 [dctB]/PU634_00520 [dctB] -> PU634_00515 [dctD]/PU634_02750 [dctD] (phosphorylation)
  PU634_14465 [glrK] -> the complex of PU634_14455 [glrR] + PU634_13830 [rpoN] (phosphorylation)
  the complex of PU634_03215 [cheA] + PU634_04325 [aer] group (PU634_04325 [aer], PU634_06385 [aer], PU634_00450 [aer], PU634_11550 [mcp], PU634_13555 [mcp], PU634_13590 [mcp], PU634_02195 [mcp], PU634_04030 [mcp], PU634_07000 [mcp], PU634_07060 [mcp], PU634_07965 [mcp], PU634_08320 [mcp], PU634_08450 [mcp], PU634_00715 [mcp], PU634_01120 [mcp], PU634_01480 [mcp], PU634_01595 [mcp]) + PU634_03240 [cheW]/PU634_03245 [cheW] -> cheY; PU634_03220 [cheB]; PU634_02930 [cheV] (phosphorylation)
  PU634_03220 [cheB] -| PU634_04325 [aer] group (demethylation)
  PU634_02935 [cheR] -> PU634_04325 [aer] group (methylation)
  AI-2 is linked to PU634_15920 [luxP] (relation type not given)
  Tetrathionate is linked to PU634_05360 [ttrS] (relation type not given)
  PU634_05360 [ttrS] -> PU634_05365 [ttrR] (phosphorylation)
  PU634_03095 [flrA] => PU634_03100 [flrB]
  PU634_03100 [flrB] -> PU634_03105 [flrC] (phosphorylation)
  PU634_13830 [rpoN] => PU634_03100 [flrB]
  flgM -| PU634_03200 [fliA]

[Genes]
  phoR (PU634_10750): phosphate regulon sensor histidine kinase PhoR [K07636; EC 2.7.13.3]
  phoB (PU634_10755): phosphate regulon transcriptional regulator PhoB [K07657]
  PU634_07575: alkaline phosphatase D family protein [K01113; EC 3.1.3.1]
  PU634_10745: phosphate ABC transporter substrate-binding protein PstS family protein [K02040]
  PU634_12925: heavy metal sensor histidine kinase [K07644; EC 2.7.13.3]
  PU634_03730: heavy metal sensor histidine kinase [K07644; EC 2.7.13.3]
  PU634_06770: heavy metal sensor histidine kinase [K07644; EC 2.7.13.3]
  PU634_12930: heavy metal response regulator transcription factor [K07665]
  PU634_03680: heavy metal response regulator transcription factor [K07665]
  PU634_06745: heavy metal response regulator transcription factor [K07665]
  PU634_03200: RNA polymerase sigma factor FliA [K02405]
  pomA (PU634_11660): flagellar motor protein PomA [K02556]
  PU634_03225: flagellar motor protein [K02556]
  torC (PU634_05760): pentaheme c-type cytochrome TorC [K03532]
  torA (PU634_05755): trimethylamine-N-oxide reductase TorA [K07811; EC 1.7.2.3]
  PU634_11805: molecular chaperone TorD family protein [K03533]
  torD (PU634_05750): molecular chaperone TorD [K03533]
  arcB (PU634_14110): aerobic respiration two-component sensor histidine kinase ArcB [K07648; EC 2.7.13.3]
  arcA (PU634_10660): two-component system response regulator ArcA [K07773]
  PU634_01310: sensor histidine kinase [K07649; EC 2.7.13.3]
  PU634_01315: response regulator transcription factor [K07774]
  PU634_14430: tripartite tricarboxylate transporter permease [K07793]
  PU634_01330: tripartite tricarboxylate transporter permease [K07793]
  PU634_14425: tripartite tricarboxylate transporter TctB family protein [K07794]
  PU634_01325: tripartite tricarboxylate transporter TctB family protein [K07794]
  PU634_14420: tripartite tricarboxylate transporter substrate binding protein [K07795]
  PU634_01320: tripartite tricarboxylate transporter substrate-binding protein [K07795]
  PU634_14715: COX15/CtaA family protein [K02259; EC 1.17.99.9]
  dnaA (PU634_15595): chromosomal replication initiator protein DnaA [K02313]
  PU634_12150: M15 family metallopeptidase [K08641; EC 3.4.13.22]
  PU634_04075: M15 family metallopeptidase [K08641; EC 3.4.13.22]
  PU634_02575: CoA ester lyase [K01644; EC 4.1.3.34]
  PU634_05560: NAD-dependent malic enzyme [K00027; EC 1.1.1.38]
  rcsF (PU634_03875): Rcs stress response system protein RcsF [K06080]
  barA (PU634_13290): two-component sensor histidine kinase BarA [K07678; EC 2.7.13.3]
  uvrY (PU634_05620): UvrY/SirA/GacA family response regulator transcription factor [K07689]
  csrA (PU634_01900): carbon storage regulator CsrA [K03563]
  PU634_05830: pilus assembly protein [K02651]
  cpaB (PU634_05845): Flp pilus assembly protein CpaB [K02279]
  PU634_05850: type II and III secretion system protein family protein [K02280]
  PU634_05875: cellulose synthase operon protein YhjQ/BcsQ [K02282]
  PU634_05880: CpaF family protein [K02283; EC 7.4.2.8]
  PU634_05885: type II secretion system F family protein [K12510]
  PU634_05890: type II secretion system F family protein [K12511]
  glnD (PU634_03540): bifunctional uridylyltransferase/uridylyl-removing protein GlnD [K00990; EC 2.7.7.59]
  glnB (PU634_13115): nitrogen regulatory protein P-II [K04751]
  glnL (PU634_16260): nitrogen regulation protein NR(II) [K07708; EC 2.7.13.3]
  glnG (PU634_16255): nitrogen regulation protein NR(I) [K07712]
  glnA (PU634_16285): glutamate--ammonia ligase [K01915; EC 6.3.1.2]
  PU634_09175: glutamine synthetase family protein [K01915; EC 6.3.1.2]
  PU634_09180: glutamine synthetase family protein [K01915; EC 6.3.1.2]
  PU634_00585: glutamine synthetase family protein [K01915; EC 6.3.1.2]
  PU634_02205: sigma-54 dependent transcriptional regulator [K07714]
  PU634_01725: acetyl-CoA C-acyltransferase [K00626; EC 2.3.1.9]
  PU634_06240: acetyl-CoA C-acetyltransferase [K00626; EC 2.3.1.9]
  PU634_02755: ATP-binding protein [K10125; EC 2.7.13.3]
  PU634_00520: ATP-binding protein [K10125; EC 2.7.13.3]
  PU634_00515: sigma-54 dependent transcriptional regulator [K10126]
  PU634_02750: sigma-54 dependent transcriptional regulator [K10126]
  PU634_13830: RNA polymerase factor sigma-54 [K03092]
  PU634_14465: ATP-binding protein [K07711; EC 2.7.13.3]
  PU634_14455: sigma 54-interacting transcriptional regulator [K07715]
  PU634_02935: protein-glutamate O-methyltransferase [K00575; EC 2.1.1.80]
  PU634_11550: methyl-accepting chemotaxis protein [K03406]
  PU634_13555: PAS domain-containing methyl-accepting chemotaxis protein [K03406]
  PU634_13590: methyl-accepting chemotaxis protein [K03406]
  PU634_02195: methyl-accepting chemotaxis protein [K03406]
  PU634_04030: methyl-accepting chemotaxis protein [K03406]
  PU634_07000: methyl-accepting chemotaxis protein [K03406]
  PU634_07060: methyl-accepting chemotaxis protein [K03406]
  PU634_07965: methyl-accepting chemotaxis protein [K03406]
  PU634_08320: methyl-accepting chemotaxis protein [K03406]
  PU634_08450: methyl-accepting chemotaxis protein [K03406]
  PU634_00715: methyl-accepting chemotaxis protein [K03406]
  PU634_01120: methyl-accepting chemotaxis protein [K03406]
  PU634_01480: methyl-accepting chemotaxis protein [K03406]
  PU634_01595: methyl-accepting chemotaxis protein [K03406]
  PU634_04325: PAS domain-containing methyl-accepting chemotaxis protein [K03776]
  PU634_06385: PAS domain-containing methyl-accepting chemotaxis protein [K03776]
  PU634_00450: PAS domain-containing methyl-accepting chemotaxis protein [K03776]
  PU634_03240: chemotaxis protein CheW [K03408]
  PU634_03245: chemotaxis protein CheW [K03408]
  PU634_03215: chemotaxis protein CheA [K03407; EC 2.7.13.3]
  cheY (PU634_03205): chemotaxis response regulator CheY [K03413]
  PU634_03220: chemotaxis response regulator protein-glutamate methylesterase [K03412; EC 3.1.1.61, 3.5.1.44]
  PU634_02930: chemotaxis protein CheV [K03415]
  PU634_15920: substrate-binding domain-containing protein [K10910]
  PU634_00425: TRAP transporter large permease [K11690]
  PU634_05465: TRAP transporter large permease subunit [K11690]
  PU634_05360: PhnD/SsuA/transferrin family substrate-binding protein [K13040; EC 2.7.13.3]
  PU634_05365: response regulator [K13041]
  PU634_03095: sigma-54 dependent transcriptional regulator [K10941]
  PU634_03100: HAMP domain-containing sensor histidine kinase [K10942; EC 2.7.13.3]
  PU634_03105: sigma-54 dependent transcriptional regulator [K10943]
  crp (PU634_12710): cAMP-activated global transcriptional regulator CRP [K10914]
  glsB (PU634_03505): glutaminase B [K01425; EC 3.5.1.2]
  petA (PU634_13735): ubiquinol-cytochrome c reductase iron-sulfur subunit [K00411; EC 7.1.1.8]
  PU634_13730: cytochrome bc complex cytochrome b subunit [K00412]
  PU634_13725: cytochrome c1 [K00413]
  ccoN (PU634_07200): cytochrome-c oxidase, cbb3-type subunit I [K00404; EC 7.1.1.9]
  ccoO (PU634_07205): cytochrome-c oxidase, cbb3-type subunit II [K00405]
  PU634_07210: cbb3-type cytochrome c oxidase subunit 3 [K00407]
  ccoP (PU634_07215): cytochrome-c oxidase, cbb3-type subunit III [K00406]
  PU634_02215: cytochrome ubiquinol oxidase subunit I [K00425; EC 7.1.1.7]
  PU634_02220: cytochrome d ubiquinol oxidase subunit II [K00426; EC 7.1.1.7]
  tolC (PU634_01345): outer membrane channel protein TolC [K12340]
  PU634_11990: polysaccharide export protein [K01991]
  PU634_07705: low molecular weight phosphotyrosine protein phosphatase [K25307; EC 3.1.3.48]
  flgM (PU634_02920): flagellar biosynthesis anti-sigma factor FlgM [K02398]
